Pathway: Valine, leucine and isoleucine degradation - Flavobacterium gilvum
KEGG pathway fgl00280
Organism: Flavobacterium gilvum (Prokaryotes > Bacteria > Bacteroidota > Flavobacterium)
Derived from the reference map by orthology, which does not show that the pathway is active here.
Class: Metabolism > Amino acid metabolism

Propanoyl-CoA metabolism, propanoyl-CoA => succinyl-CoA (module M00741, partly present)
Step 1: Propanoyl-CoA => (S)-Methylmalonyl-CoA. ATP + Propanoyl-CoA + HCO3- <=> ADP + Orthophosphate + (S)-Methylmalonyl-CoA (R01859, EC 6.4.1.3). Catalysed by propionyl-CoA carboxylase beta subunit: EM308_16605.
Step 2: (S)-Methylmalonyl-CoA <=> (R)-Methylmalonyl-CoA. (R)-Methylmalonyl-CoA <=> (S)-Methylmalonyl-CoA (R02765, EC 5.1.99.1). Catalysed by methylmalonyl-CoA/ethylmalonyl-CoA epimerase: EM308_02570.
Step 3: (R)-Methylmalonyl-CoA <=> Succinyl-CoA (R00833, EC 5.4.99.2). Catalysed by methylmalonyl-CoA mutase: EM308_08180, EM308_08185.

Further reactions
  L-Leucine <=> 4-Methyl-2-oxopentanoate. L-Leucine + 2-Oxoglutarate <=> 4-Methyl-2-oxopentanoate + L-Glutamate (R01090, EC 2.6.1.42). Catalysed by branched-chain amino acid aminotransferase: EM308_10100, EM308_17680.
  4-Methyl-2-oxopentanoate + Thiamin diphosphate => 3-Methyl-1-hydroxybutyl-ThPP. 4-Methyl-2-oxopentanoate + Thiamin diphosphate <=> 3-Methyl-1-hydroxybutyl-ThPP + CO2 (R07601, EC 1.2.4.4). Catalysed by 2-oxoisovalerate dehydrogenase E1 component: EM308_11815.
  3-Methyl-1-hydroxybutyl-ThPP + Enzyme N6-(lipoyl)lysine <=> [Dihydrolipoyllysine-residue (2-methylpropanoyl)transferase] S-(3-methylbutanoyl)dihydrolipoyllysine + Thiamin diphosphate (R07602, EC 1.2.4.4). Catalysed by 2-oxoisovalerate dehydrogenase E1 component: EM308_11815.
  Enzyme N6-(dihydrolipoyl)lysine => Enzyme N6-(lipoyl)lysine. Enzyme N6-(dihydrolipoyl)lysine + NAD+ <=> Enzyme N6-(lipoyl)lysine + NADH + H+ (R07618, EC 1.8.1.4). Catalysed by dihydrolipoyl dehydrogenase: EM308_10000, EM308_11100.
  3-Methylcrotonyl-CoA => 3-Methylglutaconyl-CoA. ATP + 3-Methylcrotonyl-CoA + HCO3- <=> ADP + Orthophosphate + 3-Methylglutaconyl-CoA (R04138, EC 6.4.1.4). Catalysed by 3-methylcrotonyl-CoA carboxylase beta subunit: EM308_13900.
  (S)-3-Hydroxy-3-methylglutaryl-CoA => Acetoacetate. (S)-3-Hydroxy-3-methylglutaryl-CoA <=> Acetyl-CoA + Acetoacetate (R01360, EC 4.1.3.4). Catalysed by hydroxymethylglutaryl-CoA lyase: EM308_17475.
  L-Leucine <=> 4-Methyl-2-oxopentanoate. L-Leucine + H2O + NAD+ <=> 4-Methyl-2-oxopentanoate + Ammonia + NADH + H+ (R01088, EC 1.4.1.9). Catalysed by leucine dehydrogenase: EM308_09405.
  3-Methyl-2-oxobutanoic acid + Thiamin diphosphate => 2-Methyl-1-hydroxypropyl-ThPP. 3-Methyl-2-oxobutanoic acid + Thiamin diphosphate <=> 2-Methyl-1-hydroxypropyl-ThPP + CO2 (R07599, EC 1.2.4.4). Catalysed by 2-oxoisovalerate dehydrogenase E1 component: EM308_11815.
  2-Methyl-1-hydroxypropyl-ThPP + Enzyme N6-(lipoyl)lysine <=> [Dihydrolipoyllysine-residue (2-methylpropanoyl)transferase] S-(2-methylpropanoyl)dihydrolipoyllysine + Thiamin diphosphate (R07600, EC 1.2.4.4). Catalysed by 2-oxoisovalerate dehydrogenase E1 component: EM308_11815.
  (S)-3-Methyl-2-oxopentanoic acid + Thiamin diphosphate => 2-Methyl-1-hydroxybutyl-ThPP. (S)-3-Methyl-2-oxopentanoic acid + Thiamin diphosphate <=> 2-Methyl-1-hydroxybutyl-ThPP + CO2 (R07603, EC 1.2.4.4). Catalysed by 2-oxoisovalerate dehydrogenase E1 component: EM308_11815.
  Enzyme N6-(lipoyl)lysine + 2-Methyl-1-hydroxybutyl-ThPP => [Dihydrolipoyllysine-residue (2-methylpropanoyl)transferase] S-(2-methylbutanoyl)dihydrolipoyllysine + Thiamin diphosphate. 2-Methyl-1-hydroxybutyl-ThPP + Enzyme N6-(lipoyl)lysine <=> [Dihydrolipoyllysine-residue (2-methylpropanoyl)transferase] S-(2-methylbutanoyl)dihydrolipoyllysine + Thiamin diphosphate (R07604, EC 1.2.4.4). Catalysed by 2-oxoisovalerate dehydrogenase E1 component: EM308_11815.
  2-Methylacetoacetyl-CoA => Propanoyl-CoA + Acetyl-CoA. Propanoyl-CoA + Acetyl-CoA <=> CoA + 2-Methylacetoacetyl-CoA (R00927, EC 2.3.1.16). Catalysed by acetyl-CoA acyltransferase: EM308_10300.
  Acetyl-CoA <=> Acetoacetyl-CoA. 2 Acetyl-CoA <=> CoA + Acetoacetyl-CoA (R00238, EC 2.3.1.16, 2.3.1.9). Catalysed by acetyl-CoA C-acetyltransferase: EM308_13690; acetyl-CoA acyltransferase: EM308_10300.
  Acetyl-CoA + Acetoacetyl-CoA => (S)-3-Hydroxy-3-methylglutaryl-CoA. (S)-3-Hydroxy-3-methylglutaryl-CoA + CoA <=> Acetyl-CoA + H2O + Acetoacetyl-CoA (R01978, EC 2.3.3.10). Catalysed by hydroxymethylglutaryl-CoA synthase: EM308_02920.
  (S)-3-Hydroxyisobutyrate <=> (S)-Methylmalonate semialdehyde. (S)-3-Hydroxyisobutyrate + NAD+ <=> (S)-Methylmalonate semialdehyde + NADH + H+ (R05066, EC 1.1.1.31). Catalysed by 3-hydroxyisobutyrate dehydrogenase: EM308_08835.
  (S)-Methylmalonate semialdehyde => Methylmalonate. (S)-Methylmalonate semialdehyde + NAD+ + H2O <=> Methylmalonate + NADH + H+ (R03869, EC 1.2.1.3). Catalysed by aldehyde dehydrogenase (NAD+): EM308_13980.
  Acetoacetate <=> Acetoacetyl-CoA. Succinyl-CoA + Acetoacetate <=> Succinate + Acetoacetyl-CoA (R00410, EC 2.8.3.5). Catalysed by 3-oxoacid CoA-transferase subunit A: EM308_04480; 3-oxoacid CoA-transferase subunit B: EM308_04475.
  L-Valine <=> 3-Methyl-2-oxobutanoic acid. L-Valine + 2-Oxoglutarate <=> 3-Methyl-2-oxobutanoic acid + L-Glutamate (R01214, EC 2.6.1.42). Catalysed by branched-chain amino acid aminotransferase: EM308_10100, EM308_17680.
  L-Valine <=> 3-Methyl-2-oxobutanoic acid. L-Valine + H2O + NAD+ <=> 3-Methyl-2-oxobutanoic acid + Ammonia + NADH + H+ (R01434, EC 1.4.1.9). Catalysed by leucine dehydrogenase: EM308_09405.
  L-Isoleucine <=> (S)-3-Methyl-2-oxopentanoic acid. L-Isoleucine + 2-Oxoglutarate <=> (S)-3-Methyl-2-oxopentanoic acid + L-Glutamate (R02199, EC 2.6.1.42). Catalysed by branched-chain amino acid aminotransferase: EM308_10100, EM308_17680.
